Target: Fyb2
Organism: Rattus norvegicus (translated from human by orthology)
Identifier: A0A8I6A116

Regulation collected from pathway and interaction resources:
- A0A0G2JSI8 regulates transcription of Fyb2 [HTRIdb; PMID 20610535]